MapMan bin: secondary metabolism > phenylpropanoids;amino acid metabolism > synthesis > central amino acid metabolism > aspartate
Species: Chlamydomonas reinhardtii
Database: MapMan bin assignment (MapMan 3, JGI v5.5)
Parent bin: secondary metabolism > phenylpropanoids;amino acid metabolism > synthesis > central amino acid metabolism
Child terms with annotated genes: secondary metabolism > phenylpropanoids;amino acid metabolism > synthesis > central amino acid metabolism > aspartate > aspartate aminotransferase (1)

secondary metabolism > phenylpropanoids;amino acid metabolism > synthesis > central amino acid metabolism > aspartate > aspartate aminotransferase (1):
- CHLRE_06g278249v5 (uncharacterized protein)
